Pathway: Tyrosine metabolism - Alistipes senegalensis
KEGG pathway asen00350
Organism: Alistipes senegalensis (Prokaryotes > Bacteria > Bacteroidota > Alistipes)
Derived from the reference map by orthology, which does not show that the pathway is active here.
Only part of this genome's gene assignments is listed here.
Class: Metabolism > Amino acid metabolism

Reactions
L-Tyrosine <=> 3-(4-Hydroxyphenyl)pyruvate. L-Tyrosine + 2-Oxoglutarate <=> 3-(4-Hydroxyphenyl)pyruvate + L-Glutamate (R00734, EC 2.6.1.1, 2.6.1.9). Catalysed by aspartate aminotransferase: NQ519_03655; histidinol-phosphate aminotransferase: hisC (NQ519_03795).
